Phospholipid metabolism in Flavisolibacter ginsengisoli DSM 18119

Class: Lipid metabolism. Proteins placed by automatic annotation (unreviewed entries).

Member: acyl phosphate:glycerol-3-phosphate acyltransferase (EC 2.3.1.275). Genes: plsY (SAMN02745131_01443, A0A1M4XE95)
  an acyl phosphate + sn-glycerol 3-phosphate = a 1-acyl-sn-glycero-3-phosphate + phosphate [RHEA:34075]
Member: phosphate acyltransferase (EC 2.3.1.274). Genes: plsX (SAMN02745131_02150, A0A1M5A6C2)
  a fatty acyl-[ACP] + phosphate = an acyl phosphate + holo-[ACP] [RHEA:42292]
